Organism: Triticum dicoccoides
Source: MapMan bin assignment (PLAZA 5.0)

Genes assigned to this bin (14):
- LOC119268835 (protein MALE DISCOVERER 1-like)
- LOC119276084 (probable inactive receptor-like protein kinase At3g56050)
- LOC119276787 (protein MALE DISCOVERER 1-like)
- LOC119283541 (protein MALE DISCOVERER 2-like)
- LOC119285414 (protein MALE DISCOVERER 2-like)
- LOC119296417 (protein MALE DISCOVERER 2-like)
- LOC119301001 (protein MALE DISCOVERER 2-like)
- LOC119308519 (protein MALE DISCOVERER 2-like)
- LOC119348617 (protein MALE DISCOVERER 2-like)
- LOC119355739 (probable LRR receptor-like serine/threonine-protein kinase At1g63430)
- TRIDC2AG010020
- TRIDC2BG011970
- TRIDC2BG056190
- TRIDC3AG017820

MapMan bin: Protein modification > phosphorylation > TKL protein kinase superfamily > LRR-VI protein kinase families > protein kinase (LRR-VI-2)
Identifier: 18.4.1.6.2
Parent bin: Protein modification > phosphorylation > TKL protein kinase superfamily > LRR-VI protein kinase families
